3,4-dihydroxybenzoate biosynthesis in Vannielia litorea

Class: Aromatic compound metabolism. Proteins placed by automatic annotation (unreviewed entries).

Sub-pathway: 3,4-dihydroxybenzoate from 3-dehydroquinate
Step 2 of 2: 3-dehydroshikimate dehydratase (EC 4.2.1.118). Genes: SAMN05444002_3493 (A0A1N6HLK1)
  3-dehydroshikimate = 3,4-dihydroxybenzoate + H2O [RHEA:24848]
